AGORA2 Carnobacterium maltaromaticum ATCC 35586: Folate metabolism
Organism: Carnobacterium maltaromaticum ATCC 35586
11 reactions and 8 genes.

- chorismate + L-glutamine -> 4-amino-4-deoxychorismate + L-glutamate in the cytosol. 4-amino-4-deoxychorismate synthase (EC 2.6.1.85), encoded by KQG_RS0113760.
- ATP + Dihydropteroate + L-glutamate -> ADP + 7,8-Dihydrofolate + H+ + phosphate in the cytosol. dihydrofolate synthase (EC 6.3.2.12), encoded by KQG_RS0102870 and KQG_RS0102870.
- 7,8-Dihydrofolate + NADP+ <-> Folate + NADPH in the cytosol. dihydrofolate reductase (EC 1.5.1.3), encoded by KQG_RS0114830 or KQG_RS0110835.
- 7,8-Dihydrofolate + H+ + NADPH <-> NADP+ + 5,6,7,8-Tetrahydrofolate in the cytosol. Dihydrofolate Reductase (EC 1.5.1.3), encoded by KQG_RS0114830 or KQG_RS0110835.
- ATP + L-glutamate + 5,6,7,8-Tetrahydrofolate -> ADP + H+ + phosphate + Tetrahydrofolyl-[Glu](2) in the cytosol. TetrahydrofolateL-glutamate gamma-ligase (ADP-forming) (EC 6.3.2.17), encoded by KQG_RS0102870 and KQG_RS0102870.
- ATP + Formate + 5,6,7,8-Tetrahydrofolate -> 10-Formyltetrahydrofolate + ADP + phosphate in the cytosol. Formate-Tetrahydrofolate Ligase (EC 6.3.2.17), encoded by KQG_RS0110870.
- 10-Formyltetrahydrofolate + ATP + 4 L-glutamate -> 10-formyltetrahydrofolate-[Glu](5) + ADP + 3 H2O + H+ + phosphate in the cytosol. Folylpolyglutamate Synthetase (10Fthf) (EC 6.3.2.17), encoded by KQG_RS0102870 and KQG_RS0102870.
- H2O + 5,10-Methenyltetrahydrofolate <-> 10-Formyltetrahydrofolate + H+ in the cytosol. Methenyltetrahydrofolate Cyclohydrolase (EC 3.5.4.9), encoded by KQG_RS0110870 or (KQG_RS0114920 and KQG_RS0114920).
- 5-formyltetrahydrofolate(2-) + ATP -> ADP + 5,10-Methenyltetrahydrofolate + phosphate in the cytosol. 5-Formethyltetrahydrofolate Cyclo-Ligase (EC 6.3.3.2), encoded by KQG_RS0112050.
- 5,10-Methylenetetrahydrofolate + NADP+ <-> 5,10-Methenyltetrahydrofolate + NADPH in the cytosol. Methylenetetrahydrofolate Dehydrogenase (NADP) (EC 1.5.1.5), encoded by KQG_RS0114920 and KQG_RS0114920.
- 5-Methyltetrahydrofolate + NADP+ <-> 2 H+ + 5,10-Methylenetetrahydrofolate + NADPH in the cytosol. methylenetetrahydrofolate reductase NADPH2 (EC 1.5.1.20), encoded by KQG_RS0114620.